Itgax
Organism: Rattus norvegicus

Ligands in cell-cell communication lists:
1. C3 (Complement C3): listed by ConnectomeDB2025; inferred from the human pair; PMID 4062888
2. Fcer2: listed by ConnectomeDB2025; inferred from the human pair; PMID 7621072
3. Fga (Fibrinogen alpha chain): listed by ConnectomeDB2025; inferred from the human pair; PMID 11588042, 1671533
4. Icam1 (Intercellular adhesion molecule 1): listed by ConnectomeDB2025; inferred from the human pair; PMID 16252253
5. Icam4: listed by ConnectomeDB2025; inferred from the human pair; PMID 16985175
6. Thy1 (Thy-1 membrane glycoprotein): listed by ConnectomeDB2025; inferred from the human pair; PMID 15850796